Purine metabolism in unclassified Intestinibacter (metagenomic species pangenome msp_0860)
Subsystem of Gut microbiome atlas model msp_0860, a genome-scale metabolic model of unclassified Intestinibacter (metagenomic species pangenome msp_0860). It holds 61 reactions.
The model file names no subsystems; reactions are grouped by the subsystem or pathway that their identifiers have in BiGG, VMH, KEGG or MetaCyc, so a group may be only a fragment of its pathway.

- H2O + ATP -> ADP + Phosphate + H+ in the cytosol. ATP phosphohydrolase (protein-secreting) (EC 3.6.1.3, 3.6.1.5, 3.6.1.8, 3.6.1.15, 3.6.3.1, 3.6.3.2, 3.6.3.3, 3.6.3.4, 3.6.3.5, 3.6.3.6, 3.6.3.7, 3.6.3.8, 3.6.3.9, 3.6.3.10, 3.6.3.11, 3.6.3.12, 3.6.3.14, 3.6.3.15, 3.6.3.16, 3.6.3.17, 3.6.3.18, 3.6.3.19, 3.6.3.20, 3.6.3.21, 3.6.3.22, 3.6.3.23, 3.6.3.24, 3.6.3.25, 3.6.3.26, 3.6.3.27, 3.6.3.28, 3.6.3.29, 3.6.3.30, 3.6.3.31, 3.6.3.32, 3.6.3.33, 3.6.3.34, 3.6.3.35, 3.6.3.36, 3.6.3.37, 3.6.3.38, 3.6.3.39, 3.6.3.40, 3.6.3.41, 3.6.3.42, 3.6.3.43, 3.6.3.44, 3.6.3.46, 3.6.3.47, 3.6.3.48, 3.6.3.49, 3.6.3.50, 3.6.3.51, 3.6.3.52, 3.6.3.53, 3.6.4.1, 3.6.4.2, 3.6.4.3, 3.6.4.4, 3.6.4.5, 3.6.4.6, 3.6.4.7, 3.6.4.8, 3.6.4.9, 3.6.4.10, 3.6.4.11, 3.6.1.-), no gene assigned.
- ATP + CO2 + NH3 <-> ADP + H+ + Carbamoylphosphate in the cytosol. ATP:carbamate phosphotransferase (EC 2.7.2.2), no gene assigned.
- H2O + AMP -> Phosphate + H+ + Adenosine in the cytosol. Adenosine 5'-monophosphate phosphohydrolase (EC 3.1.3.5, 3.1.3.5), no gene assigned.
- Phosphate + H+ + Adenosine <-> Adenine + Ribose 1-phosphate in the cytosol. Adenosine:orthophosphate ribosyltransferase (EC 2.4.2.1), no gene assigned.
- PRPP + Adenine -> PPi + AMP in the cytosol. AMP:pyrophosphate phosphoribosyltransferase (EC 2.4.2.7, 2.4.2.8), no gene assigned.
- Phosphate + H+ + Deoxyadenosine <-> Adenine + deoxyribose-1-phosphate in the cytosol. Deoxyadenosine:orthophosphate ribosyltransferase (EC 2.4.2.1, 2.4.2.4), no gene assigned.
- Phosphate + H+ + Deoxyguanosine <-> Guanine + deoxyribose-1-phosphate in the cytosol. Deoxyguanosine:orthophosphate ribosyltransferase (EC 2.4.2.1, 2.4.2.4), no gene assigned.
- PRPP + Guanine -> PPi + GMP in the cytosol. GMP:pyrophosphate phosphoribosyltransferase (EC 2.4.2.7, 2.4.2.8, 2.4.2.22), no gene assigned.
- ATP + GMP <-> ADP + GDP in the cytosol. ATP:(d)GMP phosphotransferase (EC 2.7.4.8), no gene assigned.
- H2O + GMP -> Phosphate + H+ + Guanosine in the cytosol. Guanosine 5'-monophosphate phosphohydrolase (EC 3.1.3.5, 3.1.3.5), no gene assigned.
- Phosphate + H+ + Guanosine <-> Guanine + Ribose 1-phosphate in the cytosol. guanosine:orthophosphate ribosyltransferase (EC 2.4.2.1, 2.4.2.15), no gene assigned.
- H2O + H+ + Guanine -> NH3 + XAN in the cytosol. Guanine aminohydrolase (EC 3.5.4.3), no gene assigned.
- H2O + NAD + HYXN <-> NADH + H+ + XAN in the cytosol. Xanthine:NAD+ oxidoreductase (EC 1.17.1.4, 1.1.1.204), no gene assigned.
- H2O + NAD + XAN -> NADH + H+ + Urate in the cytosol. xanthine:NAD+ oxidoreductase (EC 1.17.1.4, 1.1.1.204), no gene assigned.
- PRPP + XAN -> PPi + XMP in the cytosol. XMP:pyrophosphate phosphoribosyltransferase (EC 2.4.2.22, 2.4.2.8), no gene assigned.
- H2O + NAD + IMP <-> NADH + H+ + XMP in the cytosol. IMP:NAD+ oxidoreductase (EC 1.1.1.205), no gene assigned.
- ATP + NH3 + XMP <-> PPi + AMP + H+ + GMP in the cytosol. Xanthosine-5'-phosphate:ammonia ligase (AMP-forming) (EC 6.3.4.1, 6.3.5.2), no gene assigned.
- H2O + ATP + L-Glutamine + XMP -> PPi + AMP + L-Glutamate + H+ + GMP in the cytosol. Xanthosine-5'-phosphate:L-glutamine amido-ligase (AMP-forming) (EC 6.3.5.2), no gene assigned.
- H2O + XMP -> Phosphate + H+ + Xanthosine in the cytosol. Xanthosine 5'-phosphate phosphohydrolase (EC 3.1.3.5, 3.1.3.5), no gene assigned.
- Phosphate + H+ + Xanthosine <-> XAN + Ribose 1-phosphate in the cytosol. Xanthosine:orthophosphate ribosyltransferase (EC 2.4.2.1), no gene assigned.
- Phosphate + H+ + Inosine <-> HYXN + Ribose 1-phosphate in the cytosol. inosine:orthophosphate ribosyltransferase (EC 2.4.2.1, 2.4.2.15), no gene assigned.
- PRPP + HYXN -> PPi + IMP in the cytosol. IMP:pyrophosphate phosphoribosyltransferase (EC 2.4.2.8), no gene assigned.
- H2O + IMP -> Phosphate + H+ + Inosine in the cytosol. Inosine 5'-monophosphate phosphohydrolase (EC 3.1.3.5, 3.1.3.5), no gene assigned.
- H2O + IMP <-> FAICAR in the cytosol. IMP 1,2-hydrolase (decyclizing) (EC 3.5.4.10), no gene assigned.
- GTP + L-Aspartate + IMP <-> Phosphate + GDP + 2 H+ + Adenylosuccinate in the cytosol. IMP:L-aspartate ligase (GDP-forming) (EC 6.3.4.4), no gene assigned.
- Adenylosuccinate <-> AMP + Fumarate in the cytosol. N6-(1,2-Dicarboxyethyl)AMP AMP-lyase (EC 4.3.2.2), no gene assigned.
- SAICAR <-> Fumarate + AICAR in the cytosol. 1-(5'-Phosphoribosyl)-5-amino-4-(N-succinocarboxamide)-imidazole (EC 4.3.2.2), no gene assigned.
- 10-Formyltetrahydrofolate + AICAR -> Tetrahydrofolate + FAICAR in the cytosol. 10-Formyltetrahydrofolate:5'-phosphoribosyl-5-amino-4- (EC 2.1.2.3), no gene assigned.
- Phosphate + H+ + Deoxyinosine <-> HYXN + deoxyribose-1-phosphate in the cytosol. Deoxyinosine:orthophosphate ribosyltransferase (EC 2.4.2.1, 2.4.2.4), no gene assigned.
- H2O + AppppA -> ATP + AMP in the cytosol. P1,P4-Bis(5'-adenosyl) tetraphosphate nucleotidohydrolase (EC 3.6.1.17), no gene assigned.
- H2O + cAMP -> AMP in the cytosol. Adenosine 3',5'-phosphate 5'-nucleotidohydrolase (EC 3.1.4.17), no gene assigned.
- H2O + GTP -> PPi + GMP in the cytosol. Guanosine 5'-triphosphate pyrophosphohydrolase (EC 3.6.1.8, 3.6.1.19), no gene assigned.
- ATP + GTP -> AMP + Guanosine 5'-triphosphate,3'-diphosphate in the cytosol. ATP:GTP 3'-pyrophosphotransferase (EC 2.7.6.5), no gene assigned.
- H2O + Guanosine 5'-triphosphate,3'-diphosphate -> Phosphate + H+ + Guanosine 3',5'-bis(diphosphate) in the cytosol. Guanosine 3'-diphosphate 5'-triphosphate 5'-phosphohydrolase (EC 3.6.1.11, 3.6.1.40), no gene assigned.
- GDP + Phosphoenolpyruvate -> Pyruvate + GTP in the cytosol. GTP:pyruvate O2-phosphotransferase (EC 2.7.1.40), no gene assigned.
- H2O + ITP -> PPi + IMP in the cytosol. Inosine 5'-triphosphate pyrophosphohydrolase (EC 3.6.1.8, 3.6.1.19), no gene assigned.
- Ureidoglycolate -> Glyoxalate + Urea in the cytosol. (-)-Ureidoglycolate urea-lyase (EC 4.3.2.3), no gene assigned.
- H2O + ADPribose -> AMP + ribose-5-phosphate in the cytosol. ADPribose ribophosphohydrolase (EC 3.6.1.13), no gene assigned.
- H2O + L-Glutamine + PRPP -> PPi + L-Glutamate + 5-Phosphoribosylamine in the cytosol. 5-Phosphoribosylamine:pyrophosphate phosphoribosyltransferase (EC 2.4.2.14), no gene assigned.
- ATP + Glycine + 5-Phosphoribosylamine -> ADP + Phosphate + H+ + GAR in the cytosol. 5-Phospho-D-ribosylamine:glycine ligase (ADP-forming) (EC 6.3.4.13), no gene assigned.
- 10-Formyltetrahydrofolate + GAR -> H+ + Tetrahydrofolate + N-Formyl-GAR in the cytosol. 10-Formyltetrahydrofolate:5'-phosphoribosylglycinamide (EC 2.1.2.2), no gene assigned.
- H2O + ATP + L-Glutamine + N-Formyl-GAR -> ADP + Phosphate + L-Glutamate + H+ + 5'-Phosphoribosylformylglycinamidine in the cytosol. 5'-Phosphoribosylformylglycinamide:L-glutamine amido-ligase (EC 6.3.5.3), no gene assigned.
- ATP + 5'-Phosphoribosylformylglycinamidine <-> ADP + Phosphate + H+ + AIR in the cytosol. 2-(Formamido)-N1-(5-phosphoribosyl)acetamidine cyclo-ligase (EC 6.3.3.1), no gene assigned.
- H2O + GppppG -> GTP + GMP in the cytosol. P1,P4-Bis(5'-nucleosyl)-tetraphosphate nucleotidohydrolase (EC 3.6.1.17), no gene assigned.
- H2O + XppppX -> XMP + XTP in the cytosol. P1,P4-Bis(5'-nucleosyl)-tetraphosphate nucleotidohydrolase (EC 3.6.1.17), no gene assigned.
- H2O + XTP -> PPi + XMP in the cytosol. XTP pyrophosphohydrolase (EC 3.6.1.19), no gene assigned.
- H2O + dITP -> PPi + dIMP in the cytosol. 2'-Deoxyinosine-5'-triphosphate pyrophosphohydrolase (EC 3.6.1.19), no gene assigned.
- H2O + 2',3'-Cyclic AMP -> 3'-AMP in the cytosol. 2',3'-Cyclic AMP 3'-nucleotidohydrolase (EC 3.1.4.16), no gene assigned.
- H2O + 3'-AMP -> Phosphate + H+ + Adenosine in the cytosol. 3'-Adenosine monophosphate phosphohydrolase (EC 3.1.3.6), no gene assigned.
- PRPP + 5-Amino-4-imidazolecarboxyamide -> PPi + AICAR in the cytosol. 1-(5'-Phosphoribosyl)-5-amino-4-imidazolecarboxamide:pyrophosphate (EC 2.4.2.7), no gene assigned.
- ATP + L-Aspartate + 5'-Phosphoribosyl-4-carboxy-5-aminoimidazole -> ADP + Phosphate + 2 H+ + SAICAR in the cytosol. 1-(5-Phosphoribosyl)-5-amino-4-carboxyimidazole:L-aspartate ligase (EC 6.3.2.6), no gene assigned.
- H2O + 2',3'-Cyclic GMP -> Gp in the cytosol. 2',3'-Cyclic GMP 3'-nucleotidohydrolase (EC 3.1.4.16), no gene assigned.
- H2O + Gp -> Phosphate + H+ + Guanosine in the cytosol. Guanosine 3'-phosphate phosphohydrolase (EC 3.1.3.6), no gene assigned.
- 5'-Phosphoribosyl-4-carboxy-5-aminoimidazole -> H+ + 5-phosphoribosyl-5-carboxyaminoimidazole in the cytosol. 5-carboxyamino-1-(5-phospho-D-ribosyl)imidazole carboxymutase (EC 5.4.99.18), no gene assigned.
- GDP + trdrd -> H2O + dGDP + trdox in the cytosol. Ribonucleotide reductase: GDP (EC 1.17.4.1), no gene assigned.
- Phosphoenolpyruvate + dGDP -> Pyruvate + dGTP in the cytosol. dATP:pyruvate O2-phosphotransferase (EC 2.7.1.40), no gene assigned.
- H2O + dGTP -> PPi + dGMP in the cytosol. 2'-Deoxyguanosine 5'-triphosphate pyrophosphohydrolase (EC 3.6.1.19), no gene assigned.
- H2O + dGMP -> Phosphate + H+ + Deoxyguanosine in the cytosol. 2'-Deoxyguanosine 5'-monophosphate phosphohydrolase (EC 3.1.3.5, 3.1.3.5), no gene assigned.
- H+ + Deoxyguanosine + Triphosphate -> H2O + dGTP in the cytosol. dGTP triphosphohydrolase (EC 3.1.5.1), no gene assigned.
- ATP + dGMP <-> ADP + dGDP in the cytosol. ATP:(d)GMP phosphotransferase (EC 2.7.4.12, 2.7.4.8), no gene assigned.
- GTP + trdrd -> H2O + dGTP + trdox in the cytosol. Ribonucleotide reductase: GTP (EC 1.17.4.2), no gene assigned.